Peptidoglycan recycling in Streptomyces netropsis

Class: Cell wall biogenesis. Proteins placed by automatic annotation (unreviewed entries).

Member: anhydro-N-acetylmuramic acid kinase (EC 2.7.1.170). Genes: anmK (FHS38_006836, A0A7W7LJK6)
  1,6-anhydro-N-acetyl-beta-muramate + ATP + H2O = N-acetyl-D-muramate 6-phosphate + ADP + H(+) [RHEA:24952]
